Fatty acid beta-oxidation in Thermomonas carbonis

Class: Lipid metabolism. Proteins placed by automatic annotation (unreviewed entries).

Member: long-chain-acyl-CoA dehydrogenase (EC 1.3.8.8); medium-chain acyl-CoA dehydrogenase (EC 1.3.8.7). Genes: H9L16_01800 (A0A7G9SRC2)
  a long-chain 2,3-saturated fatty acyl-CoA + oxidized [electron-transfer flavoprotein] + H(+) = a long-chain (2E)-enoyl-CoA + reduced [electron-transfer flavoprotein] [RHEA:17721]
  a medium-chain 2,3-saturated fatty acyl-CoA + oxidized [electron-transfer flavoprotein] + H(+) = a medium-chain (2E)-enoyl-CoA + reduced [electron-transfer flavoprotein] [RHEA:14477]
Member: 3-hydroxyacyl-CoA dehydrogenase (EC 1.1.1.35). Genes: H9L16_10255 (A0A7G9SML5), H9L16_10755 (A0A7G9SMU7), H9L16_13480 (A0A7G9SP83)
  a (3S)-3-hydroxyacyl-CoA + NAD(+) = a 3-oxoacyl-CoA + NADH + H(+) [RHEA:22432]
